A KEGG organism pathway
Organism: Paraburkholderia kirstenboschensis (Prokaryotes > Bacteria > Betaproteobacteria > Paraburkholderia)
Derived from the reference map by orthology, which does not show that the pathway is active here.

[Genes]
  secY (RW095_33745): preprotein translocase subunit SecY [K03076]
  secE (RW095_33915): preprotein translocase subunit SecE [K03073]
  secG (RW095_40870): preprotein translocase subunit SecG [K03075]
  secD (RW095_37465): protein translocase subunit SecD [K03072]
  secF (RW095_37460): protein translocase subunit SecF [K03074]
  yajC (RW095_37470): preprotein translocase subunit YajC [K03210]
  yidC (RW095_35185): membrane protein insertase YidC [K03217]
  secA (RW095_32920): preprotein translocase subunit SecA [K03070; EC 7.4.2.8]
  secB (RW095_36680): protein-export chaperone SecB [K03071]
  ffh (RW095_32810): signal recognition particle protein [K03106; EC 3.6.5.4]
  ffs (RW095_27325): signal recognition particle sRNA small type [K01983]
  ftsY (RW095_36845): signal recognition particle-docking protein FtsY [K03110]
  tatA (RW095_07465): Sec-independent protein translocase subunit TatA [K03116]
  tatA (RW095_33385): Sec-independent protein translocase subunit TatA [K03116]
  tatB (RW095_07460): Sec-independent protein translocase protein TatB [K03117]
  tatB (RW095_33380): Sec-independent protein translocase protein TatB [K03117]
  tatC (RW095_33375): twin-arginine translocase subunit TatC [K03118]
  lepB (RW095_23835): signal peptidase I [K03100; EC 3.4.21.89]
  lspA (RW095_31360): signal peptidase II [K03101; EC 3.4.23.36]

This pathway is Protein export - Paraburkholderia kirstenboschensis.
KEGG pathway pkf03060
Class: Genetic Information Processing > Folding, sorting and degradation
